Organism: Magnetococcus marinus MC-1, genome GCF_000014865.1 (Alphaproteobacteria); 4 of 4 orthologous groups of one pathway present.

- FhaC, Two-partner (type Vb) secretion system  protein, HlyB/FhaC/ShlB/HecB family (COG2831): MMC1_RS03975 (WP_160162658.1, 729 aa), MMC1_RS11130 (WP_011713802.1, 692 aa), MMC1_RS13780 (WP_160162719.1, 577 aa)
- TamB, Autotransporter translocation and assembly protein TamB (COG2911): MMC1_RS01080 (WP_041640564.1, 1103 aa), MMC1_RS12715 (WP_011714101.1, 1462 aa)
- Hia, Type Vc autotransporter adhesin, Ata/Hia family (COG5295): MMC1_RS03980 (WP_011712461.1, 3132 aa), MMC1_RS15305 (WP_160162721.1, 4571 aa)
- EstA, Secreted esterase EstA, contains T5SS autotransporter beta-barrel domain (COG5571): MMC1_RS17815 (WP_011715019.1, 321 aa)

Pathway or system: Type V secretion system.
